Pentose phosphate pathway - Neisseria dentiae
KEGG pathway ndn00030
Organism: Neisseria dentiae (Prokaryotes > Bacteria > Betaproteobacteria > Neisseria)
Projected from a reference pathway through KEGG orthologs, so not all of it need apply to this organism.
Class: Metabolism > Carbohydrate metabolism

Pentose phosphate pathway (Pentose phosphate cycle) (module M00004, complete in this genome)
1. beta-D-Glucose 6-phosphate => D-Glucono-1,5-lactone 6-phosphate. beta-D-Glucose 6-phosphate + NADP+ <=> D-Glucono-1,5-lactone 6-phosphate + NADPH + H+ (R02736, EC 1.1.1.363, 1.1.1.49). Catalysed by glucose-6-phosphate 1-dehydrogenase: zwf (H3L92_03695). Alternatively: beta-D-Glucose 6-phosphate + NAD+ <=> D-Glucono-1,5-lactone 6-phosphate + NADH + H+ (R10907, EC 1.1.1.363). Catalysed by glucose-6-phosphate 1-dehydrogenase: zwf.
2. D-Glucono-1,5-lactone 6-phosphate => 6-Phospho-D-gluconate. D-Glucono-1,5-lactone 6-phosphate + H2O <=> 6-Phospho-D-gluconate (R02035, EC 3.1.1.31). Catalysed by 6-phosphogluconolactonase: pgl (H3L92_03690).
3. 6-Phospho-D-gluconate => D-Ribulose 5-phosphate. 6-Phospho-D-gluconate + NADP+ <=> D-Ribulose 5-phosphate + CO2 + NADPH + H+ (R01528, EC 1.1.1.44). Catalysed by 6-phosphogluconate dehydrogenase: gnd (H3L92_11405). Alternatively: 6-Phospho-D-gluconate + NAD+ <=> D-Ribulose 5-phosphate + CO2 + NADH + H+ (R10221, EC 1.1.1.343). Catalysed by 6-phosphogluconate dehydrogenase: gnd.
4. D-Ribulose 5-phosphate <=> D-Xylulose 5-phosphate (R01529, EC 5.1.3.1). Catalysed by ribulose-phosphate 3-epimerase: rpe (H3L92_05060).
5. From the product of step 3: D-Ribulose 5-phosphate <=> D-Ribose 5-phosphate. D-Ribose 5-phosphate <=> D-Ribulose 5-phosphate (R01056, EC 5.3.1.6). Catalysed by ribose 5-phosphate isomerase A: rpiA (H3L92_07185).
6. D-Ribose 5-phosphate + D-Xylulose 5-phosphate <=> Sedoheptulose 7-phosphate + D-Glyceraldehyde 3-phosphate. Sedoheptulose 7-phosphate + D-Glyceraldehyde 3-phosphate <=> D-Ribose 5-phosphate + D-Xylulose 5-phosphate (R01641, EC 2.2.1.1). Catalysed by transketolase: tkt (H3L92_02790).
7. Sedoheptulose 7-phosphate + D-Glyceraldehyde 3-phosphate <=> D-Erythrose 4-phosphate + D-Fructose 6-phosphate (R08575, EC 2.2.1.2). Catalysed by transaldolase: tal (H3L92_08730).
8. D-Erythrose 4-phosphate + D-Xylulose 5-phosphate <=> D-Fructose 6-phosphate + D-Glyceraldehyde 3-phosphate. D-Fructose 6-phosphate + D-Glyceraldehyde 3-phosphate <=> D-Erythrose 4-phosphate + D-Xylulose 5-phosphate (R01067, EC 2.2.1.1). Catalysed by transketolase: tkt.
9. D-Fructose 6-phosphate <=> alpha-D-Glucose 6-phosphate. alpha-D-Glucose 6-phosphate <=> D-Fructose 6-phosphate (R13199, EC 5.3.1.9). Catalysed by glucose-6-phosphate isomerase: pgi (H3L92_03675), pgi (H3L92_08520).
10. alpha-D-Glucose 6-phosphate <=> beta-D-Glucose 6-phosphate (R02739, EC 5.3.1.9). Catalysed by glucose-6-phosphate isomerase: pgi.

Entner-Doudoroff pathway, glucose-6P => glyceraldehyde-3P + pyruvate (module M00008, complete in this genome)
1. beta-D-Glucose 6-phosphate => D-Glucono-1,5-lactone 6-phosphate. Reaction R02736 (zwf), as in step 1 of module M00004.
2. D-Glucono-1,5-lactone 6-phosphate => 6-Phospho-D-gluconate. Reaction R02035 (pgl), as in step 2 of module M00004.
3. 6-Phospho-D-gluconate => 2-Dehydro-3-deoxy-6-phospho-D-gluconate. 6-Phospho-D-gluconate <=> 2-Dehydro-3-deoxy-6-phospho-D-gluconate + H2O (R02036, EC 4.2.1.12). Catalysed by phosphogluconate dehydratase: edd (H3L92_03700).
4. 2-Dehydro-3-deoxy-6-phospho-D-gluconate <=> D-Glyceraldehyde 3-phosphate + Pyruvate (R05605, EC 4.1.2.14). Catalysed by 2-dehydro-3-deoxyphosphogluconate aldolase / (4S)-4-hydroxy-2-oxoglutarate aldolase: H3L92_03705.

Further reactions
- D-Fructose 1,6-bisphosphate <=> D-Glyceraldehyde 3-phosphate. D-Fructose 1,6-bisphosphate <=> Glycerone phosphate + D-Glyceraldehyde 3-phosphate (R01068, EC 4.1.2.13). Catalysed by fructose-bisphosphate aldolase, class II: H3L92_08900.
- D-Ribose 5-phosphate <=> 5-Phospho-alpha-D-ribose 1-diphosphate. ATP + D-Ribose 5-phosphate <=> AMP + 5-Phospho-alpha-D-ribose 1-diphosphate (R01049, EC 2.7.6.1). Catalysed by ribose-phosphate pyrophosphokinase: H3L92_01990.
- D-Fructose 1,6-bisphosphate => D-Fructose 6-phosphate. D-Fructose 1,6-bisphosphate + H2O <=> D-Fructose 6-phosphate + Orthophosphate (R00762, EC 3.1.3.11). Catalysed by fructose-1,6-bisphosphatase I: H3L92_03245.
- alpha-D-Glucose 6-phosphate <=> beta-D-Fructose 6-phosphate (R02740, EC 5.3.1.9). Catalysed by glucose-6-phosphate isomerase: pgi.
- D-Gluconic acid => 6-Phospho-D-gluconate. ATP + D-Gluconic acid <=> ADP + 6-Phospho-D-gluconate (R01737, EC 2.7.1.12). Catalysed by gluconokinase: H3L92_08285.
- D-Ribose <=> D-Ribose 5-phosphate. ATP + D-Ribose <=> ADP + D-Ribose 5-phosphate (R01051, EC 2.7.1.15). Catalysed by ribokinase: rbsK (H3L92_09695).
- alpha-D-Ribose 1-phosphate <=> D-Ribose 5-phosphate (R01057, EC 5.4.2.2). Catalysed by phosphomannomutase / phosphoglucomutase: H3L92_05210.
- Deoxyribose <=> 2-Deoxy-D-ribose 5-phosphate. 2-Deoxy-D-ribose 5-phosphate + ADP <=> Deoxyribose + ATP (R02750, EC 2.7.1.15). Catalysed by ribokinase: rbsK.

Modules complete in this genome
- Pentose phosphate pathway (Pentose phosphate cycle) (M00004)
- PRPP biosynthesis, ribose-5P => PRPP (M00005)
- Pentose phosphate pathway, oxidative phase, glucose-6P => ribulose-5P (M00006)
- Pentose phosphate pathway, non-oxidative phase, fructose-6P => ribose-5P (M00007)
- Entner-Doudoroff pathway, glucose-6P => glyceraldehyde-3P + pyruvate (M00008)
